Hydrogen sulfide biosynthesis in Ceraceosorus bombacis

Class: Sulfur metabolism. Proteins placed by automatic annotation (unreviewed entries).

Sub-pathway: sulfite from sulfate
Step 1 of 3: sulfate adenylyltransferase (EC 2.7.7.4); adenylyl-sulfate kinase (EC 2.7.1.25). Genes: MET3 (A0A0P1BJE7)
  sulfate + ATP + H(+) = adenosine 5'-phosphosulfate + diphosphate [RHEA:18133]
  adenosine 5'-phosphosulfate + ATP = 3'-phosphoadenylyl sulfate + ADP + H(+) [RHEA:24152]
Step 2 of 3: adenylyl-sulfate kinase (EC 2.7.1.25). Genes: A0A0P1BH84
  adenosine 5'-phosphosulfate + ATP = 3'-phosphoadenylyl sulfate + ADP + H(+) [RHEA:24152]
